Lysine biosynthesis - Natrinema longum
KEGG pathway hlo00300
Organism: Natrinema longum (Prokaryotes > Archaea > Methanobacteriota > Natrinema)
The steps and any description are KEGG's general ones. This genome's genes are matched to them by orthology.
Class: Metabolism > Amino acid metabolism

Lysine biosynthesis, succinyl-DAP pathway, aspartate => lysine (module M00016, partly present)
(1) L-Aspartate => 4-Phospho-L-aspartate. ATP + L-Aspartate <=> ADP + 4-Phospho-L-aspartate (R00480, EC 2.7.2.4). Catalysed by aspartate kinase: J0X27_06050.
(2) 4-Phospho-L-aspartate => L-Aspartate 4-semialdehyde. L-Aspartate 4-semialdehyde + Orthophosphate + NADP+ <=> 4-Phospho-L-aspartate + NADPH + H+ (R02291, EC 1.2.1.11). Catalysed by aspartate-semialdehyde dehydrogenase: asd (J0X27_15080).
(3) L-Aspartate 4-semialdehyde => (2S,4S)-4-Hydroxy-2,3,4,5-tetrahydrodipicolinate. L-Aspartate 4-semialdehyde + Pyruvate <=> (2S,4S)-4-Hydroxy-2,3,4,5-tetrahydrodipicolinate + H2O (R10147, EC 4.3.3.7). Catalysed by 4-hydroxy-tetrahydrodipicolinate synthase: J0X27_10040, J0X27_16155.
(4) (2S,4S)-4-Hydroxy-2,3,4,5-tetrahydrodipicolinate => 2,3,4,5-Tetrahydrodipicolinate. 2,3,4,5-Tetrahydrodipicolinate + NAD+ + H2O <=> (2S,4S)-4-Hydroxy-2,3,4,5-tetrahydrodipicolinate + NADH + H+ (R04198, EC 1.17.1.8). Catalysed by 4-hydroxy-tetrahydrodipicolinate reductase: dapB (J0X27_10045). Alternatively: 2,3,4,5-Tetrahydrodipicolinate + NADP+ + H2O <=> (2S,4S)-4-Hydroxy-2,3,4,5-tetrahydrodipicolinate + NADPH + H+ (R04199, EC 1.17.1.8). Catalysed by 4-hydroxy-tetrahydrodipicolinate reductase: dapB.
(5) 2,3,4,5-Tetrahydrodipicolinate => N-Succinyl-2-L-amino-6-oxoheptanedioate. Succinyl-CoA + 2,3,4,5-Tetrahydrodipicolinate + H2O <=> CoA + N-Succinyl-2-L-amino-6-oxoheptanedioate (R04365, EC 2.3.1.117). Catalysed by 2,3,4,5-tetrahydropyridine-2,6-dicarboxylate N-succinyltransferase: J0X27_10050.
(6) N-Succinyl-2-L-amino-6-oxoheptanedioate <=> N-Succinyl-LL-2,6-diaminoheptanedioate. Reaction R04475. No gene is listed for this step.
(7) N-Succinyl-LL-2,6-diaminoheptanedioate => LL-2,6-Diaminoheptanedioate. N-Succinyl-LL-2,6-diaminoheptanedioate + H2O <=> Succinate + LL-2,6-Diaminoheptanedioate (R02734, EC 3.5.1.18). Catalysed by succinyl-diaminopimelate desuccinylase: J0X27_10070.
(8) LL-2,6-Diaminoheptanedioate <=> meso-2,6-Diaminoheptanedioate (R02735, EC 5.1.1.7). Catalysed by diaminopimelate epimerase: dapF (J0X27_10065).
(9) meso-2,6-Diaminoheptanedioate => L-Lysine. meso-2,6-Diaminoheptanedioate <=> L-Lysine + CO2 (R00451, EC 4.1.1.20). Catalysed by diaminopimelate decarboxylase: lysA (J0X27_10060).

Lysine biosynthesis, mediated by LysW, 2-aminoadipate => lysine (module M00031, partly present)
(1) L-2-Aminoadipate => LysW-gamma-L-alpha-aminoadipate. Reaction R09775. No gene is listed for this step.
(2) LysW-gamma-L-alpha-aminoadipate => LysW-gamma-L-alpha-aminoadipyl 6-phosphate. LysW-gamma-L-alpha-aminoadipate + ATP <=> LysW-gamma-L-alpha-aminoadipyl 6-phosphate + ADP (R09776, EC 2.7.2.17). Catalysed by [amino group carrier protein]-L-2-aminoadipate/L-glutamate 6-kinase: J0X27_11120.
(3) LysW-gamma-L-alpha-aminoadipyl 6-phosphate => LysW-gamma-L-alpha-aminoadipate 6-semialdehyde. LysW-gamma-L-alpha-aminoadipyl 6-phosphate + NADPH + H+ <=> LysW-gamma-L-alpha-aminoadipate 6-semialdehyde + NADP+ + Orthophosphate (R09777, EC 1.2.1.103). Catalysed by [amino group carrier protein]-6-phospho-L-2-aminoadipate/5-phospho-L-glutamate reductase: J0X27_11125.
(4) LysW-gamma-L-alpha-aminoadipate 6-semialdehyde => LysW-gamma-L-lysine. LysW-gamma-L-alpha-aminoadipate 6-semialdehyde + L-Glutamate <=> LysW-gamma-L-lysine + 2-Oxoglutarate (R09778, EC 2.6.1.118). Catalysed by [amino-group carrier protein]-gamma-(L-lysyl/L-ornithyl)-L-glutamate aminotransferase: J0X27_11115.
(5) LysW-gamma-L-lysine => L-Lysine. LysW-gamma-L-lysine + H2O <=> L-Lysine + alpha-Aminoadipate carrier protein LysW (R09779, EC 3.5.1.130). Catalysed by [amino group carrier protein]-lysine/ornithine hydrolase: J0X27_11110.

Further reactions
- L-Homoserine <=> L-Aspartate 4-semialdehyde. L-Homoserine + NAD+ <=> L-Aspartate 4-semialdehyde + NADH + H+ (R01773, EC 1.1.1.3). Catalysed by homoserine dehydrogenase: J0X27_13310.
- L-Homoserine <=> L-Aspartate 4-semialdehyde. L-Homoserine + NADP+ <=> L-Aspartate 4-semialdehyde + NADPH + H+ (R01775, EC 1.1.1.3). Catalysed by homoserine dehydrogenase: J0X27_13310.

Other genes on the map
- lysW (J0X27_11135): lysine biosynthesis protein LysW [K05826]
